Transport, extracellular in Pusillimonas noertemannii BS8
Subsystem of EMBL GEMs Pusillimonas noertemannii BS8, a genome-scale metabolic model of Pusillimonas noertemannii BS8. It holds 30 reactions and 19 genes.
The model file names no subsystems; reactions are grouped by the subsystem or pathway that their identifiers have in BiGG, VMH, KEGG or MetaCyc, so a group may be only a fragment of its pathway.

reaction | equation | compartment | EC | gene rule | PMID
Acetoacetate transport via proton symport | Acetoacetate [extracellular space] + H+ [extracellular space] <-> Acetoacetate [cytosol] + H+ [cytosol] | several | - | WP_017524943.1 | -
Acetaldehyde reversible transport | Acetaldehyde [extracellular space] <-> Acetaldehyde [cytosol] | several | - | none (spontaneous) | -
N-acetylneuraminate proton symport | N-Acetylneuraminate [extracellular space] + H+ [extracellular space] -> N-Acetylneuraminate [cytosol] + H+ [cytosol] | several | - | WP_040548189.1 | -
2 oxoglutarate reversible transport via symport | 2-Oxoglutarate [extracellular space] + H+ [extracellular space] <-> 2-Oxoglutarate [cytosol] + H+ [cytosol] | several | - | WP_017522390.1 | -
D arabinose reversible transport | D Arabinose [extracellular space] <-> D Arabinose [cytosol] | several | - | - | -
Butyrate transport via proton symport, reversible | Butyrate (n-C4:0) [extracellular space] + H+ [extracellular space] <-> Butyrate (n-C4:0) [cytosol] + H+ [cytosol] | several | - | WP_017524943.1 | -
Benzoate transport (diffusion) | Benzoate [extracellular space] <-> Benzoate [cytosol] | several | - | none (spontaneous) | -
Lysine/Cadaverine antiporter | 1,5-Diaminopentane [cytosol] + H+ [extracellular space] + L-Lysine [extracellular space] -> H+ [cytosol] + L-Lysine [cytosol] + 1,5-Diaminopentane [extracellular space] | several | - | - | -
Choline transport via proton symport | Choline [extracellular space] + H+ [extracellular space] <-> Choline [cytosol] + H+ [cytosol] | several | - | WP_017525420.1 | -
CO2 transporter via diffusion | CO2 [extracellular space] <-> CO2 [cytosol] | several | - | none (spontaneous) | -
Ethanolamine transport via diffusion  extracellular | Ethanolamine [extracellular space] <-> Ethanolamine [cytosol] | several | - | - | -
Guanine transport | Guanine [extracellular space] <-> Guanine [cytosol] | several | - | - | -
H2O transport via diffusion | H2O [extracellular space] <-> H2O [cytosol] | several | - | WP_017525014.1 (can also be spontaneous) | -
H2St | Hydrogen sulfide [extracellular space] <-> Hydrogen sulfide [cytosol] | several | - | none (spontaneous) | -
Potassium reversible transport  via proton symport | H+ [extracellular space] + Potassium [extracellular space] -> H+ [cytosol] + Potassium [cytosol] | several | - | WP_017523833.1 or (WP_017522528.1 and WP_017522529.1) | -
L lactate reversible transport via proton symport | H+ [extracellular space] + L-Lactate [extracellular space] <-> H+ [cytosol] + L-Lactate [cytosol] | several | - | WP_040548189.1 | -
Sodium proton antiporter  HNA is 11 | Sodium [cytosol] + H+ [extracellular space] -> H+ [cytosol] + Sodium [extracellular space] | several | - | WP_017523711.1 or WP_017523713.1 or WP_017523715.1 or WP_017524412.1 or WP_017525791.1 | -
Ammonia reversible transport | Ammonium [extracellular space] <-> Ammonium [cytosol] | several | - | WP_017522568.1 (can also be spontaneous) | -
NMN transport via NMN glycohydrolase | H2O [cytosol] + NMN [extracellular space] -> H+ [cytosol] + Nicotinamide [cytosol] + Alpha-D-Ribose 5-phosphate [cytosol] | several | 3.2.2.14 | - | -
NO transport (diffusion) | Nitric oxide [extracellular space] <-> Nitric oxide [cytosol] | several | - | - | -
O2 transport  diffusion | O2 [extracellular space] <-> O2 [cytosol] | several | - | none (spontaneous) | -
Pantothenate sodium symporter | Sodium [extracellular space] + (R)-Pantothenate [extracellular space] <-> Sodium [cytosol] + (R)-Pantothenate [cytosol] | several | - | WP_017522974.1 | -
L proline reversible transport via proton symport | H+ [extracellular space] + L-Proline [extracellular space] <-> H+ [cytosol] + L-Proline [cytosol] | several | - | WP_017523232.1 | -
Pyridoxine transport via diffusion | Pyridoxine [extracellular space] <-> Pyridoxine [cytosol] | several | - | - | -
Pyruvate transport in via proton symport | H+ [extracellular space] + Pyruvate [extracellular space] <-> H+ [cytosol] + Pyruvate [cytosol] | several | - | WP_040548189.1 | -
SO4t4 2 | 2 Sodium [extracellular space] + Sulfate [extracellular space] -> 2 Sodium [cytosol] + Sulfate [cytosol] | several | - | WP_017523270.1 | -
Spermidine transport out via proton antiport | Spermidine [cytosol] + H+ [extracellular space] -> H+ [cytosol] + Spermidine [extracellular space] | several | - | WP_017524053.1 | -
Succinate transport via proton symport | H+ [extracellular space] + Succinate [extracellular space] <-> H+ [cytosol] + Succinate [cytosol] | several | - | - | -
Xanthine reversible transport | Xanthine [extracellular space] <-> Xanthine [cytosol] | several | - | WP_017522563.1 | -
Xanthosine transport in via proton symport | H+ [extracellular space] + Xanthosine [extracellular space] <-> H+ [cytosol] + Xanthosine [cytosol] | several | - | - | -

Genes: WP_017524943.1, WP_040548189.1, WP_017522390.1, WP_017525420.1, WP_017525014.1, WP_017523833.1, WP_017522528.1, WP_017522529.1, WP_017523711.1, WP_017523713.1, WP_017523715.1, WP_017524412.1, WP_017525791.1, WP_017522568.1, WP_017522974.1, WP_017523232.1, WP_017523270.1, WP_017524053.1, WP_017522563.1